Clusters of the STRING functional association network
Organism: Phocaeicola massiliensis B84634 = Timone 84634 = DSM 17679 = JCM 13223

Mixed, incl. Phosphate ion transport, and Peroxidase: EOA58669.1, ppk, tpx, EOA56968.1, EOA56970.1, EOA56971.1, EOA56972.1, EOA56973.1, pstB, EOA56975.1
Phosphate ion transport: EOA56971.1, EOA56972.1, EOA56973.1, pstB, EOA56975.1
Mixed, incl. ABC3 transporter permease protein domain, and MacB, ATP-binding domain: EOA58412.1, EOA58413.1, EOA58414.1, EOA58415.1, EOA57010.1, EOA57011.1, EOA57012.1, EOA56803.1, EOA56804.1, EOA56805.1, EOA56806.1, EOA56807.1, EOA56808.1, EOA56809.1, EOA56810.1, EOA56811.1, EOA56812.1, EOA56866.1, EOA56867.1, EOA56868.1, EOA56869.1, EOA56870.1, EOA55772.1, EOA55773.1, EOA55774.1, EOA55775.1, EOA55776.1, EOA55777.1, EOA55778.1, EOA54615.1, EOA54616.1, EOA54617.1, EOA54618.1, EOA54619.1, EOA54620.1, EOA54621.1, EOA54622.1, EOA54623.1
Mixed, incl. ABC3 transporter permease protein domain, and MacB, ATP-binding domain: EOA56803.1, EOA56804.1, EOA56805.1, EOA56806.1, EOA56807.1, EOA56808.1, EOA56809.1, EOA56810.1, EOA56811.1, EOA56812.1, EOA56866.1, EOA56867.1, EOA56868.1, EOA56869.1, EOA56870.1, EOA55772.1, EOA55773.1, EOA55774.1, EOA55775.1, EOA55776.1, EOA55777.1, EOA55778.1, EOA54615.1, EOA54616.1, EOA54617.1, EOA54618.1, EOA54619.1, EOA54620.1, EOA54621.1, EOA54622.1, EOA54623.1
ABC3 transporter permease protein domain, and MacB, ATP-binding domain: EOA56803.1, EOA56804.1, EOA56805.1, EOA56806.1, EOA56807.1, EOA56808.1, EOA56809.1, EOA56810.1, EOA56811.1, EOA56812.1, EOA56869.1, EOA56870.1, EOA55772.1, EOA55773.1, EOA55774.1, EOA55775.1, EOA55776.1, EOA55777.1, EOA55778.1, EOA54618.1, EOA54619.1, EOA54620.1, EOA54621.1, EOA54622.1, EOA54623.1
ABC3 transporter permease protein domain, and MacB, ATP-binding domain: EOA56803.1, EOA56804.1, EOA56805.1, EOA56806.1, EOA56807.1, EOA56808.1, EOA56809.1, EOA56810.1, EOA56811.1, EOA56812.1, EOA56869.1, EOA56870.1, EOA54618.1, EOA54619.1, EOA54620.1, EOA54621.1, EOA54622.1, EOA54623.1
ABC3 transporter permease protein domain, and MacB, ATP-binding domain: EOA56803.1, EOA56804.1, EOA56805.1, EOA56806.1, EOA56807.1, EOA56808.1, EOA56809.1, EOA56810.1, EOA56811.1, EOA56812.1, EOA56869.1
MacB-like periplasmic core domain, and MacB, ATP-binding domain: EOA56806.1, EOA56807.1, EOA56808.1, EOA56809.1, EOA56869.1
FtsX-like permease family, and MacB, ATP-binding domain: EOA54618.1, EOA54619.1, EOA54620.1, EOA54621.1, EOA54622.1, EOA54623.1
MacB-like periplasmic core domain, and MacB, ATP-binding domain: EOA55772.1, EOA55773.1, EOA55774.1, EOA55775.1, EOA55776.1
MacB, ATP-binding domain, and MacB-like periplasmic core domain: EOA58412.1, EOA58413.1, EOA58414.1, EOA58415.1, EOA57010.1, EOA57011.1, EOA57012.1
beta-Lactam resistance: EOA58727.1, EOA58728.1, EOA58729.1, EOA58703.1, EOA58704.1, EOA58705.1, EOA58707.1, EOA58708.1, EOA58709.1, EOA58710.1, EOA58711.1, EOA58411.1, EOA57594.1, EOA57595.1, EOA57596.1, EOA57013.1, EOA55766.1, EOA55767.1, EOA55768.1, EOA54933.1, EOA54934.1, EOA54935.1, EOA54410.1, EOA54411.1, EOA54412.1, EOA53277.1, EOA53278.1, EOA53279.1, EOA53141.1, EOA53142.1, EOA53143.1
beta-Lactam resistance: EOA58727.1, EOA58728.1, EOA58729.1, EOA58703.1, EOA58704.1, EOA58705.1, EOA58411.1, EOA57594.1, EOA57595.1, EOA57596.1, EOA57013.1, EOA55766.1, EOA55767.1, EOA55768.1, EOA54933.1, EOA54934.1, EOA54935.1, EOA54410.1, EOA54411.1, EOA54412.1, EOA53277.1, EOA53278.1, EOA53279.1, EOA53141.1, EOA53142.1, EOA53143.1
Mixed, incl. Palmitate, and Hydrophobe/amphiphile efflux-1 HAE1: EOA58703.1, EOA58704.1, EOA58705.1, EOA58411.1, EOA57013.1, EOA55766.1, EOA55767.1, EOA55768.1, EOA54933.1, EOA54934.1, EOA54935.1, EOA54410.1, EOA54411.1, EOA54412.1, EOA53277.1, EOA53278.1, EOA53279.1
Alanine, aspartate and glutamate metabolism, and Glycine catabolic process: EOA58694.1, asnA, EOA57581.1, glsA, EOA56991.1, EOA56763.1, EOA56765.1, glyA, EOA55763.1, EOA55787.1, EOA55803.1, EOA55567.1, EOA54964.1, gcvT, EOA53094.1, cobB, gcvH, glsA-2, EOA52325.1
Mixed, incl. Palmitate, and Hydrophobe/amphiphile efflux-1 HAE1: EOA58703.1, EOA58704.1, EOA58705.1, EOA58411.1, EOA57013.1, EOA55766.1, EOA55767.1, EOA55768.1, EOA54933.1, EOA54934.1, EOA54935.1
Sterol-sensing domain, and Outer membrane efflux protein: EOA58411.1, EOA57013.1, EOA54933.1, EOA54934.1, EOA54935.1
Mixed, incl. Glycine catabolic process, and Dihydrolipoyl dehydrogenase activity: EOA58694.1, glyA, EOA55763.1, EOA55803.1, EOA54964.1, gcvT, cobB, gcvH, glsA-2, EOA52325.1
Mixed, incl. Protein export membrane protein, and Membrane fusion protein, biotin-lipoyl like domain: EOA57594.1, EOA57595.1, EOA57596.1, EOA53141.1, EOA53142.1, EOA53143.1
Glycine catabolic process, and Dihydrolipoyl dehydrogenase activity: glyA, EOA55763.1, gcvT, gcvH, EOA52325.1
Mixed, incl. Tetracyclin repressor-like, C-terminal domain superfamily, and Nitrogen regulatory PII-like, alpha/beta: EOA58707.1, EOA58708.1, EOA58709.1, EOA58710.1, EOA58711.1
Mixed, incl. Nitroreductase family, and MMPL family: EOA54806.1, EOA54807.1, EOA54808.1, EOA54809.1, EOA54810.1
Mixed, incl. ABC-2 family transporter protein, and ABC-2 type transporter: EOA58683.1, EOA58684.1, EOA58685.1, EOA58686.1, EOA58687.1, EOA55538.1, EOA55539.1, EOA55540.1, EOA55541.1, EOA55543.1
Mixed, incl. ABC-2 type transporter, and NlpE N-terminal domain: EOA58683.1, EOA58684.1, EOA58685.1, EOA58686.1, EOA58687.1
ABC-2 family transporter protein, and Membrane fusion protein, biotin-lipoyl like domain: EOA55538.1, EOA55539.1, EOA55540.1, EOA55541.1, EOA55543.1
Mixed, incl. Peptidase C39 family, and Glycosyl transferases group 1: EOA53188.1, EOA53189.1, EOA53190.1, EOA53191.1, EOA53192.1, EOA53193.1, EOA52336.1, EOA52337.1, EOA52338.1, EOA52339.1, EOA52401.1, EOA52402.1, EOA52403.1
Mixed, incl. Peptidase C39 family, and Membrane fusion protein, biotin-lipoyl like domain: EOA52336.1, EOA52337.1, EOA52338.1, EOA52339.1, EOA52401.1, EOA52402.1, EOA52403.1
Mixed, incl. Glycosyl transferases group 1, and Galactosyltransferase, C-terminal: EOA53188.1, EOA53189.1, EOA53190.1, EOA53191.1, EOA53192.1, EOA53193.1
Mixed, incl. Lipoprotein transport, and PUA domain: EOA58400.1, EOA58401.1, lolD, EOA55509.1, EOA55393.1, EOA55396.1, EOA55397.1, EOA55399.1, EOA55400.1, EOA55401.1, EOA55402.1, EOA54037.1, EOA52647.1
Mixed, incl. PUA domain, and Peptidase M16, zinc-binding site: EOA55393.1, EOA55396.1, EOA55397.1, EOA55399.1, EOA55400.1, EOA55401.1, EOA55402.1
Mixed, incl. Phosphotransferase system (PTS), and Prokaryotic transglycosylase, active site: EOA58400.1, EOA58401.1, lolD, EOA55509.1, EOA54037.1, EOA52647.1
Mixed, incl. Membrane organization, and Cis-trans isomerase activity: EOA58635.1, EOA58636.1, EOA58424.1, EOA57978.1, EOA58045.1, EOA57775.1, EOA57779.1, EOA56969.1, lspA, EOA56832.1, EOA56857.1, EOA56363.1, lspA-2, EOA56365.1, EOA56366.1, EOA56368.1, EOA55751.1, EOA55026.1, EOA54275.1, EOA54276.1, EOA54277.1, EOA54278.1, EOA54279.1, EOA54190.1, EOA53601.1, EOA53562.1, EOA53564.1, EOA53565.1, EOA53566.1, EOA52640.1, EOA52642.1, EOA52643.1, EOA52644.1, EOA52674.1, EOA52775.1, EOA52776.1, EOA52777.1, EOA52307.1, EOA52390.1, EOA52392.1, EOA52393.1, EOA52394.1, rnpA, EOA52396.1, EOA52397.1, EOA52462.1
Mixed, incl. Membrane organization, and Cis-trans isomerase activity: EOA58424.1, EOA57978.1, EOA58045.1, EOA57775.1, EOA57779.1, EOA56969.1, lspA, EOA56832.1, EOA56857.1, EOA56363.1, lspA-2, EOA56365.1, EOA56366.1, EOA56368.1, EOA55751.1, EOA55026.1, EOA54275.1, EOA54276.1, EOA54277.1, EOA54278.1, EOA54279.1, EOA54190.1, EOA53601.1, EOA53562.1, EOA53564.1, EOA53565.1, EOA53566.1, EOA52640.1, EOA52642.1, EOA52643.1, EOA52644.1, EOA52674.1, EOA52775.1, EOA52776.1, EOA52777.1, EOA52307.1, EOA52462.1
Mixed, incl. Membrane organization, and PPIC-type PPIASE domain: EOA58424.1, EOA57978.1, EOA58045.1, EOA57775.1, EOA57779.1, lspA, EOA56832.1, EOA56857.1, EOA56363.1, lspA-2, EOA56365.1, EOA56366.1, EOA56368.1, EOA55026.1, EOA54275.1, EOA54276.1, EOA54277.1, EOA54278.1, EOA54279.1, EOA54190.1, EOA53601.1, EOA52640.1, EOA52642.1, EOA52643.1, EOA52644.1, EOA52674.1, EOA52775.1, EOA52776.1, EOA52777.1, EOA52307.1, EOA52462.1
Mixed, incl. Membrane organization, and PPIC-type PPIASE domain: EOA57978.1, EOA58045.1, EOA57775.1, EOA57779.1, EOA56832.1, EOA56857.1, EOA56368.1, EOA55026.1, EOA54275.1, EOA54276.1, EOA54277.1, EOA54278.1, EOA54279.1, EOA54190.1, EOA53601.1, EOA52640.1, EOA52642.1, EOA52643.1, EOA52644.1, EOA52674.1, EOA52775.1, EOA52776.1, EOA52777.1, EOA52307.1, EOA52462.1
Mixed, incl. Membrane organization, and Long-chain fatty acid transporter activity: EOA57978.1, EOA58045.1, EOA57775.1, EOA57779.1, EOA56832.1, EOA56857.1, EOA56368.1, EOA55026.1, EOA54190.1, EOA53601.1, EOA52640.1, EOA52642.1, EOA52643.1, EOA52644.1, EOA52674.1, EOA52775.1, EOA52776.1, EOA52777.1, EOA52307.1, EOA52462.1
Mixed, incl. Lipid transport, and Tetratricopeptide repeat: EOA57978.1, EOA58045.1, EOA57775.1, EOA57779.1, EOA56832.1, EOA56857.1, EOA56368.1, EOA55026.1, EOA54190.1, EOA53601.1, EOA52674.1, EOA52307.1, EOA52462.1
Mixed, incl. Long-chain fatty acid transporter activity, and Translocation and assembly module TamB: EOA57978.1, EOA57775.1, EOA57779.1, EOA56832.1, EOA56857.1, EOA56368.1
Peptidyl-prolyl cis-trans isomerase, PpiC-type, and Lipid binding: EOA54275.1, EOA54276.1, EOA54277.1, EOA54278.1, EOA54279.1
Asparaginase activity, and Asparagine biosynthesis: asnA, EOA57581.1, glsA, EOA56991.1, EOA56763.1, EOA55787.1
